Glutathione biosynthesis in Schizopora paradoxa

Class: Sulfur metabolism. Proteins placed by automatic annotation (unreviewed entries).

Sub-pathway: glutathione from L-cysteine and L-glutamate
Step 1 of 2: glutamate--cysteine ligase (EC 6.3.2.2). Genes: SCHPADRAFT_996744 (A0A0H2RXR7)
  L-cysteine + L-glutamate + ATP = gamma-L-glutamyl-L-cysteine + ADP + phosphate + H(+) [RHEA:13285]
Step 2 of 2: glutathione synthase (EC 6.3.2.3). Genes: SCHPADRAFT_911650 (A0A0H2RHZ6), SCHPADRAFT_923472 (A0A0H2RJG1)
  gamma-L-glutamyl-L-cysteine + glycine + ATP = glutathione + ADP + phosphate + H(+) [RHEA:13557]
